Tricarboxylic acid cycle in Podilymbus podiceps

Class: Carbohydrate metabolism. Proteins placed by automatic annotation (unreviewed entries).

Sub-pathway: isocitrate from oxaloacetate
Step 1 of 2: citrate synthase (unknown stereospecificity) (EC 2.3.3.16); citrate (Si)-synthase (EC 2.3.3.1). Genes: Cs (PODPOD_R00953, A0A7L0TK47)
  oxaloacetate + acetyl-CoA + H2O = citrate + CoA + H(+) [RHEA:16845]
Step 2 of 2: aconitate hydratase (EC 4.2.1.3). Genes: Aco2 (PODPOD_R00044, A0A7L0SHE9)
  citrate = D-threo-isocitrate [RHEA:10336]

Sub-pathway: succinate from succinyl-CoA (ligase route)
Step 1 of 1: succinate--CoA ligase (ADP-forming) (EC 6.2.1.5). Genes: Sucla2 (PODPOD_R02064, A0A7L0SRE7)
  succinate + ATP + CoA = succinyl-CoA + ADP + phosphate [RHEA:17661]
Step 1 of 1: succinate--CoA ligase (GDP-forming) (EC 6.2.1.4). Genes: Suclg2 (PODPOD_R06428, A0A7L0SGI1)
  GTP + succinate + CoA = succinyl-CoA + GDP + phosphate [RHEA:22120]

Sub-pathway: fumarate from succinate (eukaryal route)
Step 1 of 1: succinate dehydrogenase (EC 1.3.5.1). Genes: Sdhb (PODPOD_R14191, A0A7L0TJD2)
  a quinone + succinate = fumarate + a quinol [RHEA:40523]
Step 1 of 1: succinate dehydrogenase (EC 1.3.5.1). Genes: Sdha (PODPOD_R00815, A0A7L0SQT9)
  a quinone + succinate = fumarate + a quinol [RHEA:40523]
  (R)-malate + a quinone = enol-oxaloacetate + a quinol [RHEA:79827]
  (S)-malate + a quinone = enol-oxaloacetate + a quinol [RHEA:79831]
  a ubiquinone + succinate = a ubiquinol + fumarate [RHEA:13713]

Sub-pathway: (S)-malate from fumarate
Step 1 of 1: fumarate hydratase (EC 4.2.1.2). Genes: Fh (PODPOD_R00821, A0A7L0SQT5)
  (S)-malate = fumarate + H2O [RHEA:12460]
